EMBL GEMs Streptomyces atroolivaceus NRRL ISP 5137: Citric Acid Cycle
Organism: Streptomyces atroolivaceus NRRL ISP 5137
11 reactions and 18 genes.
The model file names no subsystems; reactions are grouped by the subsystem or pathway that their identifiers have in BiGG, VMH, KEGG or MetaCyc, so a group may be only a fragment of its pathway.

- CoA + S Succinyldihydrolipoamide → Succinyl-CoA + Dihydrolipoamide in the cytosol. Oxoglutarate dehydrogenase (dihydrolipoamide S-succinyltransferase) (EC 2.3.1.61), encoded by sucB [WP_033299942_1].
- ATP + CoA + Succinate ⇌ ADP + Phosphate + Succinyl-CoA in the cytosol. Succinyl-CoA synthetase (ADP-forming) (EC 6.2.1.5), encoded by sucC [WP_033297706_1] and sucD [WP_033297707_1].
- Fumarate + Menaquinol 8 → Menaquinone 8 + Succinate in the cytosol. Fumarate reductase, encoded by sdhC [WP_014154475_1] and ACWM3M_RS13200 [WP_033297767_1] and sdhA [WP_033297769_1] and ACWM3M_RS13190 [WP_033297770_1].
- 2-Demethylmenaquinol 8 + Fumarate → 2-Demethylmenaquinone 8 + Succinate in the cytosol. Fumarate reductase (EC 1.3.99.1), encoded by sdhC [WP_014154475_1] and ACWM3M_RS13200 [WP_033297767_1] and sdhA [WP_033297769_1] and ACWM3M_RS13190 [WP_033297770_1].
- Fumarate + H2O ⇌ L-Malate in the cytosol. Fumarase (EC 4.2.1.2), encoded by ACWM3M_RS12345 [WP_033297994_1] or ACWM3M_RS12335 [WP_033297996_1].
- L-Malate + NAD+ ⇌ H+ + NADH + Oxaloacetate in the cytosol. Malate dehydrogenase (EC 1.1.1.37), encoded by ACWM3M_RS13295 [WP_033297722_1].
- Acetyl-CoA + H2O + Oxaloacetate → Citrate + CoA + H+ in the cytosol. Citrate synthase (EC 2.3.3.3), encoded by ACWM3M_RS14645 [WP_033297476_1] or ACWM3M_RS22655 [WP_033299253_1] or ACWM3M_RS08625 [WP_033305221_1] or ACWM3M_RS08630 [WP_078598392_1].
- Citrate ⇌ Isocitrate in the cytosol. Aconitase (EC 4.2.1.3), encoded by acnA [WP_033302162_1].
- Isocitrate + NADP+ ⇌ 2-Oxoglutarate + CO2 + NADPH in the cytosol. Isocitrate dehydrogenase (NADP) (EC 1.1.1.42), encoded by ACWM3M_RS05575 [WP_033303888_1].
- 2-Oxoglutarate + H+ → CO2 + Succinic semialdehyde in the cytosol. 2 oxoglutarate decarboxylase (EC 4.1.1.71), encoded by ACWM3M_RS11240 [WP_033298292_1].
- FADH2 + Fumarate → FAD + Succinate in the cytosol. Succinate dehydrogenase (EC 1.3.5.1), encoded by ACWM3M_RS03310 [WP_033302818_1] or (sdhC [WP_014154475_1] and ACWM3M_RS13200 [WP_033297767_1] and sdhA [WP_033297769_1] and ACWM3M_RS13190 [WP_033297770_1]).